L-leucine biosynthesis in Arenimonas metalli CF5-1

Class: Amino-acid biosynthesis. Proteins placed by automatic annotation (unreviewed entries).

Sub-pathway: L-leucine from 3-methyl-2-oxobutanoate
Step 4 of 4: branched-chain-amino-acid transaminase (EC 2.6.1.42). Genes: ilvE (N787_04560, A0A091BCB4)
  L-valine + 2-oxoglutarate = 3-methyl-2-oxobutanoate + L-glutamate [RHEA:24813]
  L-leucine + 2-oxoglutarate = 4-methyl-2-oxopentanoate + L-glutamate [RHEA:18321]
  L-isoleucine + 2-oxoglutarate = (S)-3-methyl-2-oxopentanoate + L-glutamate [RHEA:24801]
